A KEGG organism pathway
Organism: Halobacterium hubeiense (Prokaryotes > Archaea > Methanobacteriota > Halobacterium)
Derived from the reference map by orthology, which does not show that the pathway is active here.

## Reaction sequence 1 (genes listed for only part of it)
1) GTP => 2,5-Diamino-6-(5-phospho-D-ribosylamino)pyrimidin-4(3H)-one. Reaction R00425. No gene is listed for this step.
2) 2,5-Diamino-6-(5-phospho-D-ribosylamino)pyrimidin-4(3H)-one => 2,5-Diamino-6-(5-phospho-D-ribitylamino)pyrimidin-4(3H)-one. 2,5-Diamino-6-(5-phospho-D-ribosylamino)pyrimidin-4(3H)-one + NADH + H+ <=> 2,5-Diamino-6-(5-phospho-D-ribitylamino)pyrimidin-4(3H)-one + NAD+ (R09375, EC 1.1.1.302). Catalysed by 2,5-diamino-6-(ribosylamino)-4(3H)-pyrimidinone 5'-phosphate reductase: ribG (Hhub_2572). Alternatively: 2,5-Diamino-6-(5-phospho-D-ribosylamino)pyrimidin-4(3H)-one + NADPH + H+ <=> 2,5-Diamino-6-(5-phospho-D-ribitylamino)pyrimidin-4(3H)-one + NADP+ (R09376, EC 1.1.1.302). Catalysed by 2,5-diamino-6-(ribosylamino)-4(3H)-pyrimidinone 5'-phosphate reductase: ribG.
3) 2,5-Diamino-6-(5-phospho-D-ribitylamino)pyrimidin-4(3H)-one => 5-Amino-6-(5'-phospho-D-ribitylamino)uracil. Reaction R09377. No gene is listed for this step.
4) 5-Amino-6-(5'-phospho-D-ribitylamino)uracil => 5-Amino-6-(1-D-ribitylamino)uracil. Reaction R07280. No gene is listed for this step.
5) New starting compound: D-Ribulose 5-phosphate => L-3,4-Dihydroxybutan-2-one 4-phosphate. D-Ribulose 5-phosphate <=> L-3,4-Dihydroxybutan-2-one 4-phosphate + Formate (R07281, EC 4.1.99.12). Catalysed by 3,4-dihydroxy 2-butanone 4-phosphate synthase: ribB (Hhub_3413).
6) 5-Amino-6-(1-D-ribitylamino)uracil + L-3,4-Dihydroxybutan-2-one 4-phosphate => 6,7-Dimethyl-8-(D-ribityl)lumazine. 5-Amino-6-(1-D-ribitylamino)uracil + L-3,4-Dihydroxybutan-2-one 4-phosphate <=> 6,7-Dimethyl-8-(D-ribityl)lumazine + 2 H2O + Orthophosphate (R04457, EC 2.5.1.78). Catalysed by 6,7-dimethyl-8-ribityllumazine synthase: ribH (Hhub_1673).
7) 6,7-Dimethyl-8-(D-ribityl)lumazine => Riboflavin. 2 6,7-Dimethyl-8-(D-ribityl)lumazine <=> Riboflavin + 5-Amino-6-(1-D-ribitylamino)uracil (R00066, EC 2.5.1.9). Catalysed by riboflavin synthase: ribE (Hhub_1142).
8) Riboflavin => FMN. Reaction R00549. No gene is listed for this step.
9) FMN => FAD. ATP + FMN <=> Diphosphate + FAD (R00161, EC 2.7.7.2). Catalysed by FAD synthetase: ribL (Hhub_1853).

## Further reactions
  GTP => 2-Amino-5-formylamino-6-(5-phospho-D-ribosylamino)pyrimidin-4(3H)-one. GTP + 3 H2O <=> 2-Amino-5-formylamino-6-(5-phospho-D-ribosylamino)pyrimidin-4(3H)-one + 2 Orthophosphate (R07306, EC 3.5.4.29). Catalysed by GTP cyclohydrolase IIa: gch3 (Hhub_2223).
  Riboflavin => FMN. CTP + Riboflavin <=> CDP + FMN (R08574, EC 2.7.1.161). Catalysed by riboflavin kinase, archaea type: ribK (Hhub_3414).
  Dimethylallyl diphosphate => Dimethylallyl phosphate. Dimethylallyl diphosphate + H2O <=> Dimethylallyl phosphate + Orthophosphate (R12896, EC 3.6.1.-). Catalysed by ADP-ribose diphosphatase: Hhub_1099, Hhub_3278.

This pathway is Riboflavin metabolism - Halobacterium hubeiense.
KEGG pathway hhb00740
Class: Metabolism > Metabolism of cofactors and vitamins
